Clusters of the STRING functional association network
Organism: Mediterraneibacter torques

tRNA aminoacylation for protein translation: argS, gltX, pheS, pheT, leuS, ileS, proS, thrS, pyrG, valS, tyrS, glnS, metG, guaA_2
Cytosine permease, and Amidohydrolase family: atzB, CUQ84039.1, codB_1, CUQ84047.1, codB_2
Mixed, incl. Aminopeptidase, and YibE/F-like: CUQ80641.1, CUQ80644.1, pepT, adeC, apeB, CUQ85820.1, CUQ88573.1, apeA, CUQ91595.1, CUQ91600.1, bglB_3, CUQ91610.1, CUQ91615.1, CUQ91619.1, yqeY, CUQ92506.1, hppA1, CUQ92516.1, pepQ
Mixed, incl. YibE/F-like, and Cation/H+ exchanger: CUQ91595.1, CUQ91600.1, bglB_3, CUQ91610.1, CUQ91615.1, CUQ91619.1
Methionyl/Valyl/Leucyl/Isoleucyl-tRNA synthetase, anticodon-binding, and glutamyl-tRNA aminoacylation: gltX, leuS, ileS, proS, glnS, metG
Mixed, incl. Potassium ion binding, and ECF transporter, substrate-specific component-like: yqeY, CUQ92506.1, hppA1, CUQ92516.1, pepQ
Mixed, incl. Queuosine metabolic process, and RelA/SpoT: nrdD, CUQ82411.1, CUQ82412.1, CUQ82414.1, CUQ82415.1, CUQ82417.1, immR_2, CUQ82987.1, CUQ82996.1, queE, queC, queF, CUQ83015.1, CUQ83020.1, CUQ83025.1, CUQ83030.1, CUQ83034.1, CUQ83038.1, CUQ83044.1, CUQ83050.1, iadA, lip2, CUQ83066.1, relA, CUQ86364.1, rsuA_1, ywaC_1, CUQ92399.1, CUQ92402.1, ywaC_2, CUQ92410.1, CUQ92414.1
Mixed, incl. Queuosine biosynthesis, and Cellular amino acid catabolic process: CUQ82987.1, CUQ82996.1, queE, queC, queF, CUQ83015.1, CUQ83020.1, CUQ83025.1, CUQ83030.1, CUQ83034.1, CUQ83038.1, CUQ83044.1, CUQ83050.1, iadA, lip2, CUQ83066.1
Mixed, incl. Queuosine biosynthesis, and Radical SAM superfamily: CUQ82996.1, queE, queC, queF, CUQ83015.1, CUQ83020.1, CUQ83025.1, CUQ83030.1, CUQ83034.1, CUQ83038.1, CUQ83044.1
Mixed, incl. Radical SAM superfamily, and Zinc-binding dehydrogenase: CUQ83020.1, CUQ83025.1, CUQ83030.1, CUQ83034.1, CUQ83038.1, CUQ83044.1
Queuosine biosynthesis: CUQ82996.1, queE, queC, queF, CUQ83015.1
Mixed, incl. RelA/SpoT, and ATP-cone domain: nrdD, CUQ82411.1, CUQ82412.1, CUQ82414.1, CUQ82415.1, CUQ82417.1, immR_2, relA, CUQ86364.1, rsuA_1, ywaC_1, CUQ92399.1, CUQ92402.1, ywaC_2, CUQ92410.1, CUQ92414.1
Mixed, incl. RelA/SpoT, and ATP-cone domain: nrdD, CUQ82412.1, relA, CUQ86364.1, rsuA_1, ywaC_1, CUQ92399.1, CUQ92402.1, ywaC_2, CUQ92410.1, CUQ92414.1
RelA/SpoT, and ATP-cone domain: nrdD, CUQ82412.1, relA, CUQ86364.1, ywaC_1, ywaC_2
Mixed, incl. SseB protein N-terminal domain, and Protein of unknown function DUF4317: rsuA_1, CUQ92399.1, CUQ92402.1, CUQ92410.1, CUQ92414.1
Mixed, incl. Endodeoxyribonuclease activity, and Helix-turn-helix XRE-family like proteins: CUQ82411.1, CUQ82414.1, CUQ82415.1, CUQ82417.1, immR_2
Mixed, incl. Xenobiotic transport, and Transition metal ion transport: endA, mepA_1, CUQ80652.1, gloA, CUQ80765.1, CUQ80769.1, mepA_4, CUQ82399.1, CUQ82401.1, CUQ82537.1, mepA_5, mepA_6, sigM_1, hit, mepA_7, mepA_9, rsmA, ycfH, CUQ84573.1, ybhF_2, mepA_11, mepA_12, CUQ84584.1, CUQ85689.1, CUQ85902.1, mdtK_2, mepA_14, yeiH, mepA_15, CUQ87541.1, mepA_16, adcR, CUQ91633.1, CUQ91638.1, mepA_17, CUQ91647.1, CUQ91651.1, CUQ91661.1, zupT, hxlR, CUQ91669.1, CUQ91672.1, CUQ92038.1, CUQ92043.1, CUQ92052.1, nudI, mepA_18, yebN, yrbG, mdtK_3
Mixed, incl. Xenobiotic transport, and Allantoin metabolic process: endA, mepA_1, CUQ80652.1, mepA_4, CUQ82399.1, CUQ82401.1, CUQ82537.1, mepA_5, mepA_6, mepA_7, mepA_9, rsmA, ycfH, CUQ84573.1, ybhF_2, mepA_11, mepA_12, CUQ84584.1, CUQ85902.1, mdtK_2, mepA_14, yeiH, mepA_15, CUQ87541.1, mepA_16, adcR, CUQ91633.1, CUQ91638.1, mepA_17, CUQ91647.1, CUQ91651.1, CUQ92038.1, CUQ92043.1, CUQ92052.1, nudI, mepA_18, mdtK_3
Mixed, incl. Xenobiotic transport, and Allantoin metabolic process: endA, mepA_1, CUQ80652.1, mepA_4, CUQ82399.1, CUQ82401.1, CUQ82537.1, mepA_5, mepA_6, mepA_7, mepA_9, rsmA, ycfH, CUQ84573.1, ybhF_2, mepA_11, mepA_12, CUQ84584.1, CUQ85902.1, mdtK_2, mepA_14, yeiH, mepA_15, CUQ87541.1, mepA_16, adcR, CUQ91633.1, CUQ91638.1, mepA_17, CUQ91647.1, CUQ91651.1, mdtK_3
Mixed, incl. Xenobiotic transport, and Allantoin metabolic process: endA, mepA_1, CUQ80652.1, mepA_4, CUQ82399.1, CUQ82401.1, CUQ82537.1, mepA_5, mepA_6, mepA_7, mepA_9, CUQ85902.1, mdtK_2, mepA_14, yeiH, mepA_15, CUQ87541.1, mepA_16, adcR, CUQ91633.1, CUQ91638.1, mepA_17, CUQ91647.1, CUQ91651.1, mdtK_3
Xenobiotic transport, and Protein of unknown function DUF4317: endA, mepA_1, CUQ80652.1, mepA_4, CUQ82399.1, CUQ82401.1, CUQ82537.1, mepA_5, mepA_6, mepA_7, mepA_9, CUQ85902.1, mdtK_2, mepA_14, mdtK_3
Xenobiotic transport: endA, mepA_1, CUQ80652.1, mepA_6, mepA_7, mepA_9, CUQ85902.1, mdtK_2, mepA_14, mdtK_3
MatE, and Polysaccharide biosynthesis C-terminal domain: mepA_6, mepA_7, mepA_9, mepA_14, mdtK_3
Mixed, incl. Allantoin metabolic process, and Multidrug and toxic compound extrusion MepA-like: mepA_16, adcR, CUQ91633.1, CUQ91638.1, mepA_17, CUQ91647.1, CUQ91651.1
Mixed, incl. Uncharacterized transporter YisQ, and Domain of unknown function DUF2179: CUQ84573.1, ybhF_2, mepA_11, mepA_12, CUQ84584.1
Mixed, incl. NUDIX domain, and GNAT domain: CUQ92038.1, CUQ92043.1, CUQ92052.1, nudI, mepA_18
phenylalanyl-tRNA aminoacylation, and Aminoacyl-tRNA synthetase, class I, conserved site: pheS, pheT, thrS, valS, tyrS
Mixed, incl. Transition metal ion transport, and Lactoylglutathione lyase activity: gloA, CUQ80765.1, CUQ80769.1, sigM_1, hit, CUQ85689.1, CUQ91661.1, zupT, hxlR, CUQ91669.1, CUQ91672.1, yebN, yrbG
Zinc ion transport, and Lactoylglutathione lyase activity: CUQ91661.1, zupT, hxlR, CUQ91669.1, CUQ91672.1
Mixed, incl. Lactoylglutathione lyase activity, and RNA polymerase sigma-70 like: gloA, CUQ80765.1, CUQ80769.1, sigM_1, hit, CUQ85689.1
Mixed, incl. Cobalamin metabolic process, and MFS/sugar transport protein: CUQ81339.1, cobC_1, CUQ81362.1, CUQ82121.1, csoR_1, cobK, btuR, cbiD, cbiL, cbiF, cbiH, cbiT, cobB_1, cobT, cobS, cobC_2, cobD, bar, cobD_1, cobQ, mepA_3, CUQ82237.1, CUQ82240.1, cobU, cbiC, CUQ83076.1, CUQ83863.1, soxS_2, uidB_1, yicJ, araC_3, cobD_2, CUQ88931.1, CUQ88936.1, yjiA_1, cbiK, CUQ91575.1, uidB_2, CUQ91713.1, CUQ91718.1, btuC, yusV_2, CUQ91733.1, rsh
Cobalamin metabolic process, and Histidinol-phosphate transaminase activity: CUQ82121.1, csoR_1, cobK, btuR, cbiD, cbiL, cbiF, cbiH, cbiT, cobB_1, cobT, cobS, cobC_2, cobD, bar, cobD_1, cobQ, mepA_3, CUQ82237.1, CUQ82240.1, cobU, cbiC, cobD_2
Cobalamin metabolic process: CUQ82121.1, cobK, btuR, cbiD, cbiL, cbiF, cbiH, cbiT, cobB_1, cobT, cobS, cobC_2, cobD, cobD_1, cobQ, cobU, cbiC, cobD_2
Cobalamin metabolic process: CUQ82121.1, cobK, btuR, cbiD, cbiL, cbiF, cbiH, cbiT, cobB_1, cobQ, cobU, cbiC
Tetrapyrrole methylase, and Oxidoreductase activity, acting on the CH-CH group of donors, NAD or NADP as acceptor: cobK, cbiF, cbiH, cbiT, cbiC
Mixed, incl. MFS/sugar transport protein, and Tetrapyrrole binding: CUQ83076.1, CUQ83863.1, soxS_2, uidB_1, yicJ, araC_3, CUQ88931.1, CUQ88936.1, yjiA_1, cbiK, CUQ91575.1, uidB_2, CUQ91713.1, CUQ91718.1, btuC, yusV_2, CUQ91733.1, rsh
Mixed, incl. MFS/sugar transport protein, and Tetrapyrrole binding: soxS_2, uidB_1, yicJ, araC_3, cbiK, CUQ91575.1, uidB_2, CUQ91713.1, CUQ91718.1, btuC, yusV_2, CUQ91733.1
Tetrapyrrole binding, and FecCD transport family: cbiK, CUQ91575.1, CUQ91713.1, CUQ91718.1, btuC, yusV_2
MFS/sugar transport protein, and AraC-like ligand binding domain: soxS_2, uidB_1, yicJ, araC_3, uidB_2
Mixed, incl. Cytoskeleton-dependent cytokinesis, and Negative regulation of sporulation: CUQ83076.1, CUQ83863.1, CUQ88931.1, CUQ88936.1, yjiA_1, rsh
